Glycogen biosynthesis in Candidatus Acidiferrum panamense

Class: Glycan biosynthesis. Proteins placed by automatic annotation (unreviewed entries).

Other members. Genes: glgB (HRJ53_10890, A0A7V8NQ72), glgC (HRJ53_16740, A0A7V8NSG3), glgB (HRJ53_30205, A0A7V8NXG4)
